Organism: Eutrema salsugineum
Source: EsalsugineumCyc enzyme list, placed on PMN pathways by enzyme name (computationally predicted pathway/genome database)

Steps:
1. butan-1-ol + acetyl-CoA => butyl acetate + coenzyme A (EC 2.3.1.84)
   enzyme: butanol acetyltransferase, encoded by THHALV10017965M.G, THHALV10007633M.G, THHALV10016665M.G
2. benzyl alcohol + benzoyl-CoA => benzyl benzoate + coenzyme A (EC 2.3.1.196)
   no enzyme is linked to this step in the database
3. benzoyl-CoA + butan-1-ol => butyl benzoate + coenzyme A (EC 2.3.1.84)
   no enzyme is linked to this step in the database
4. propanoyl-CoA + butan-1-ol => butyl propanoate + coenzyme A (EC 2.3.1.84)
   enzyme: propanoyl-CoA:butanol O-propanoyltransferase, encoded by THHALV10017965M.G, THHALV10007633M.G, THHALV10016665M.G
5. acetyl-CoA + propan-1-ol => propyl acetate + coenzyme A (EC 2.3.1.84)
   enzyme: acetyl-CoA:propanol O-acetyltransferase, encoded by THHALV10017965M.G, THHALV10007633M.G, THHALV10016665M.G
6. propanoyl-CoA + ethanol => ethyl propanoate + coenzyme A (EC 2.3.1.84)
   enzyme: propanoyl-CoA:ethanol O-propanoyltransferase, encoded by THHALV10017965M.G, THHALV10007633M.G, THHALV10016665M.G
7. benzoyl-CoA + propan-1-ol => propyl benzoate + coenzyme A (EC 2.3.1.84)
   no enzyme is linked to this step in the database

Genes (3): THHALV10017965M.G, THHALV10007633M.G, THHALV10016665M.G

Pathway name: volatile esters biosynthesis (during fruit ripening)

Identifier: PWY-6801
Synonyms: ethylene-stimulated fruit ester biosynthesis
Pathway class: Metabolic Clusters; Phenylpropanoid Derivative Biosynthesis
Expected taxonomic range: Viridiplantae
Expected taxonomic range: Viridiplantae
References: PMID 21450321, 9177311, 20189207

Summary (from the reference record of this pathway):
The plant hormone ethylene plays an important role in the fruit ripening stages of climacteric fruits. It triggers the formation of complex sets of flavor and aroma volatiles at specific stages of fruit ripening [PMID 9177311]. In kiwi fruits, volatile esters are formed by the action of acyltransferases belonging to BAHD (benzyl alcohol-acetyl-, anthocyanin-O-hydroxy-cinnamoyl-, anthranilate-N-hydroxycinnamoyl/benzoyl-, deacetyl-vindoline) superfamily. The BAHD proteins use Coenzyme A (CoA)-thioesters as acyl donors, and one sub group of alcohol acyltransferases produce volatile esters that are associated with fruity aroma. The alcohol acylation of ripening specific acyltransferases was molecularly analyzed [PMID 21450321]. The fruit ester profiles of the kiwifruit cultivars reach peak levels at the soft end of their eating firmness stage [PMID 9177311]. Methylsulfanyl alkanoate and benzoate esters are part of the volatile profiles of kiwifruit [PMID 20189207]. ethanol is the major alcohol detected in kiwi cultivars and nearly 50% of volatile esters are ethyl esters. About this pathway The changes of volatile profiles in response to ethylene is well researched, and the above pathway documents the volatile ester formation during specific fruit ripening stages. The substrate preferences of the alcohol acyltransferase (AAT) was analyzed and found to be variable in the AAT transcripts of kiwifruit. AT16 possessed benzoyl-CoA:alcohol O-acyltransferase activity and AT9 has an acetyl-CoA:alcohol O-acyltransferase activity. Although ethanol is the main alcohol in ripe kiwifruit, AT16 and AT9 were more reactive with n-butanol as compared to ethanol [PMID 21450321].
